UDP-alpha-D-xylose biosynthesis in Leptospira kirschneri str. 200802841

Class: Nucleotide-sugar biosynthesis. Proteins placed by automatic annotation (unreviewed entries).

Other members. Genes: LEP1GSC131_3915 (A0A828Y883)
